Chlorella_variabilis_iAJ526 (ankueken/Upstream_Algorithm): Pyrimidine metabolism
Organism: Chlorella variabilis
8 reactions and 5 genes.

- ATP + CMP -> ADP + CDP in the cytosol. ATP:CMP phosphotransferase, encoded by CHLNCDRAFT_141713.
- dCTP + H2O -> dCMP + PPi in the cytosol. dCTP nucleotidohydrolase, encoded by CHLNCDRAFT_14766.
- ATP + dCMP -> ADP + dCDP in the cytosol. ATP:dCMP phosphotransferase, encoded by CHLNCDRAFT_141713.
- dCDP + H2O -> dCMP + Phosphate in the cytosol. dCDP nucleotidohydrolase, encoded by CHLNCDRAFT_14766.
- Deoxyuridine + Phosphate <-> Uracil + 2 deoxyribose 1 phosphate in the cytosol. deoxyuridine phosphorylase, encoded by CHLNCDRAFT_137869.
- Uridine + Phosphate <-> Uracil + alpha-D-Ribose 1-phosphate in the cytosol. uridine phosphorylase, encoded by CHLNCDRAFT_137869.
- dUTP + H2O -> dUMP + PPi + H+ in the cytosol. dUTP nucleotidohydrolase, encoded by CHLNCDRAFT_27939.
- UTP + H2O -> UMP + PPi + H+ in the cytosol. Uridine triphosphate pyrophosphohydrolase, encoded by CHLNCDRAFT_27549.

Genes: CHLNCDRAFT_141713, CHLNCDRAFT_14766, CHLNCDRAFT_137869, CHLNCDRAFT_27939, CHLNCDRAFT_27549